MapMan bin: Multi-process regulation > Programmed Cell Death (PCD) system > regulatory protein *(CYCLASE)
Species: Solanum tuberosum
Database: MapMan bin assignment (Mercator4 v7, UniTato)
Identifier: 27.2.9
Parent bin: Multi-process regulation > Programmed Cell Death (PCD) system

Genes assigned to this bin (6):
Soltu.DM.10G014620, Soltu.DM.10G014610, Soltu.DM.10G014680, Sotub10g016690, Soltu.DM.01G047060, Soltu.DM.10G014600
